A KEGG organism pathway
Organism: Cystobacter fuscus (Prokaryotes > Bacteria > Myxococcota > Cystobacter)
Derived from the reference map by orthology, which does not show that the pathway is active here.

[Reactions]
L-Tyrosine <=> 3-(4-Hydroxyphenyl)pyruvate. L-Tyrosine + 2-Oxoglutarate <=> 3-(4-Hydroxyphenyl)pyruvate + L-Glutamate (R00734, EC 2.6.1.1, 2.6.1.9). Catalysed by aspartate aminotransferase: CYFUS_000821, CYFUS_005582; histidinol-phosphate aminotransferase: CYFUS_003744, CYFUS_006224.
Prephenate => 3-(4-Hydroxyphenyl)pyruvate. Prephenate + NAD+ <=> 3-(4-Hydroxyphenyl)pyruvate + CO2 + NADH + H+ (R01728, EC 1.3.1.12). Catalysed by prephenate dehydrogenase: CYFUS_001100.

This pathway is Novobiocin biosynthesis - Cystobacter fuscus.
KEGG pathway cfus00401
Class: Metabolism > Biosynthesis of other secondary metabolites
